Valine, leucine, and isoleucine metabolism in Mycobacterium fortuitum CT6
Subsystem of EMBL GEMs Mycobacterium fortuitum CT6, a genome-scale metabolic model of Mycobacterium fortuitum CT6. It holds 19 reactions and 20 genes.
The model file names no subsystems; reactions are grouped by the subsystem or pathway that their identifiers have in BiGG, VMH, KEGG or MetaCyc, so a group may be only a fragment of its pathway.

1. 3-hydroxyisobutyryl-CoA hydrolase, EC 3.1.2.4
   H2O + (S)-3-Hydroxyisobutyryl-CoA -> CoA + H+ + 3-Hydroxy-2-methylpropanoate  (cytosol)

2. 3-hydroxyisobutyrate dehydrogenase, EC 1.1.1.35
   NAD+ + 3-Hydroxy-2-methylpropanoate -> H+ + NADH + (S)-Methylmalonate semialdehyde  (cytosol)
   Genes: WP_054601479.1

3. Acetolactate synthase, EC 2.2.1.6
   H+ + 2 Pyruvate -> (S)-2-Acetolactate + CO2  (cytosol)
   Genes: (ilvN [WP_003881154_1] and OF855_RS11345 [WP_054601939_1]) or (ilvN [WP_003881154_1] and OF855_RS19065 [WP_054602649_1])

4. Acyl CoA dehydrogenase  isobutyryl CoA, EC 1.3.99.2
   O2 + 2 Isobutyryl-CoA -> 2 H2O + 2 2-Methylprop-2-enoyl-CoA  (cytosol)
   Genes: OF855_RS20665 [WP_003880022_1] or WP_003881417.1

5. Dihydroxy-acid dehydratase (2,3-dihydroxy-3-methylbutanoate), EC 4.2.1.9
   (R)-2,3-Dihydroxy-3-methylbutanoate -> 3-Methyl-2-oxobutanoate + H2O  (cytosol)
   Genes: WP_003881395.1 or OF855_RS22825 [WP_003882205_1] or WP_054600734.1

6. 2-isopropylmalate synthase, EC 2.3.3.13
   3-Methyl-2-oxobutanoate + Acetyl-CoA + H2O -> 3-Carboxy-3-hydroxy-4-methylpentanoate + CoA + H+  (cytosol)
   Genes: WP_054603640.1 or WP_071888577.1

7. 2-isopropylmalate hydratase, EC 4.2.1.33
   2-Isopropylmaleate + H2O <-> 3-Carboxy-3-hydroxy-4-methylpentanoate  (cytosol)
   Genes: leuD [WP_003881139_1] and WP_054601944.1

8. Valine dehydrogenase, EC 1.4.1.23, 1.4.1.9
   H2O + NAD+ + L-Valine <-> 3-Methyl-2-oxobutanoate + H+ + NADH + Ammonium  (cytosol)
   Genes: WP_054603418.1

9. Valine transaminase, EC 2.6.1.6
   2-Oxoglutarate + L-Valine <-> 3-Methyl-2-oxobutanoate + L-Glutamate  (cytosol)
   Genes: WP_003885567.1

10. Isoleucine transaminase, EC 2.6.1.42
   2-Oxoglutarate + L-Isoleucine <-> (S)-3-Methyl-2-oxopentanoate + L-Glutamate  (cytosol)
   Genes: WP_003885567.1

11. Leucine transaminase, EC 2.6.1.67
   2-Oxoglutarate + L-Leucine <-> 4-Methyl-2-oxopentanoate + L-Glutamate  (cytosol)
   Genes: WP_003885567.1

12. L leucine dehydrogenase, EC 1.4.1.9
   H2O + L-Leucine + NAD+ <-> 4-Methyl-2-oxopentanoate + H+ + NADH + Ammonium  (cytosol)
   Genes: WP_054603418.1

13. 3-isopropylmalate dehydrogenase, EC 1.1.1.85
   3-Carboxy-2-hydroxy-4-methylpentanoate + NAD+ -> 3-Carboxy-4-methyl-2-oxopentanoate + H+ + NADH  (cytosol)
   Genes: OF855_RS11385 [WP_003881148_1] or WP_054602308.1

14. 2-Oxo-4-methyl-3-carboxypentanoate decarboxylation, EC 1.1.1.85
   3-Carboxy-4-methyl-2-oxopentanoate + H+ -> 4-Methyl-2-oxopentanoate + CO2  (cytosol)
   Genes: WP_054602308.1 (can also be spontaneous)

15. 3-isopropylmalate dehydratase, EC 4.2.1.33
   3-Carboxy-2-hydroxy-4-methylpentanoate <-> 2-Isopropylmaleate + H2O  (cytosol)
   Genes: leuD [WP_003881139_1] and WP_054601944.1

16. L-threonine deaminase, EC 4.3.1.19
   L-Threonine -> 2-Oxobutanoate + Ammonium  (cytosol)
   Genes: ilvA [WP_003880923_1] or WP_054604148.1

17. 2-aceto-2-hydroxybutanoate synthase, EC 2.2.1.6
   2-Oxobutanoate + H+ + Pyruvate -> (S)-2-Aceto-2-hydroxybutanoate + CO2  (cytosol)

18. Ketol-acid reductoisomerase (2-Acetolactate), EC 1.1.1.86
   (S)-2-Aceto-2-hydroxybutanoate + H+ + NADPH <-> (R)-2,3-Dihydroxy-3-methylpentanoate + NADP+  (cytosol)
   Genes: ilvC [WP_003881153_1]

19. Dihydroxy-acid dehydratase (2,3-dihydroxy-3-methylpentanoate), EC 4.2.1.9
   (R)-2,3-Dihydroxy-3-methylpentanoate -> (S)-3-Methyl-2-oxopentanoate + H2O  (cytosol)
   Genes: WP_003881395.1 or OF855_RS22825 [WP_003882205_1]

Genes: ilvN, OF855_RS11345, OF855_RS19065, OF855_RS20665, WP_003881417.1, WP_003881395.1, OF855_RS22825, WP_054600734.1, WP_054601479.1, WP_003885567.1, OF855_RS11385, WP_054602308.1, leuD, WP_054601944.1, WP_054603640.1, WP_071888577.1, ilvC, WP_054603418.1, ilvA, WP_054604148.1